Metabolic network rhea_METHJ of Methanospirillum hungatei JF-1 (strain ATCC 27890 / DSM 864 / NBRC 100397 / JF-1): one group of reactions.

- imidazoleglycerol-phosphate dehydratase: D-erythro-1-(imidazol-4-yl)glycerol 3-phosphate <=> 3-(imidazol-4-yl)-2-oxopropyl phosphate + H2O [generic compartment 1]. Genes: hisB
- ADP-dependent NAD(P)H-hydrate dehydratase: ADP + (6S)-NADHX <=> NADH + AMP + H(+) + phosphate [generic compartment 1]. Genes: MHUN_RS11855
- ADP-dependent NAD(P)H-hydrate dehydratase: ADP + (6S)-NADPHX <=> AMP + NADPH + H(+) + phosphate [generic compartment 1]. Genes: MHUN_RS11855
- 3-dehydroquinate dehydratase: 3-dehydroshikimate + H2O <=> 3-dehydroquinate [generic compartment 1]. Genes: MHUN_RS05115
- 5,6,7,8-tetrahydromethanopterin hydro-lyase: 5,10-methylenetetrahydromethanopterin + H2O <=> 5,6,7,8-tetrahydromethanopterin + formaldehyde [generic compartment 1]. Genes: MHUN_RS08510
- dihydroxy-acid dehydratase: (2R,3R)-2,3-dihydroxy-3-methylpentanoate <=> (S)-3-methyl-2-oxopentanoate + H2O [generic compartment 1]. Genes: ilvD
- dihydroxy-acid dehydratase: 3-methyl-2-oxobutanoate + H2O <=> (2R)-2,3-dihydroxy-3-methylbutanoate [generic compartment 1]. Genes: ilvD
- phosphopyruvate hydratase: (2R)-2-phosphoglycerate <=> phosphoenolpyruvate + H2O [generic compartment 1]. Genes: eno or eno or eno

Group: Lyases: carbon-oxygen lyases (EC 4.2)
